KBase model GCF_000237865.1: Fructose and mannose metabolism
Organism: Haloquadratum walsbyi C23
3 reactions and 5 genes.
The model file names no subsystems; reactions are grouped by the subsystem or pathway that their identifiers have in BiGG, VMH, KEGG or MetaCyc, so a group may be only a fragment of its pathway.

- D-fructose-1-phosphate ⇌ Glycerone-phosphate + D-Glyceraldehyde in the cytosol. D-Fructose 1-phosphate D-glyceraldehyde-3-phosphate-lyase (EC 4.1.2.13), encoded by fba [HQRW_RS09150].
- D-mannose-6-phosphate ⇌ D-Mannose1-phosphate in the cytosol. D-Mannose 6-phosphate 1,6-phosphomutase (EC 5.4.2.8), encoded by glmM [HQRW_RS00155] and HQRW_RS13905 and HQRW_RS02905.
- GDP + D-Mannose1-phosphate ⇌ Phosphate + GDP-mannose in the cytosol. GDP:D-mannose-1-phosphate guanylyltransferase (EC 2.7.7.22), encoded by HQRW_RS12640.